Tetrahydrofolate interconversion in Komagataeibacter sucrofermentans

Class: One-carbon metabolism. Proteins placed by automatic annotation (unreviewed entries).

Member: glycine hydroxymethyltransferase (EC 2.1.2.1); D-alanine 2-hydroxymethyltransferase (EC 2.1.2.7). Genes: glyA (CFR77_05075, A0A318QJJ2)
  (6R)-5,10-methylene-5,6,7,8-tetrahydrofolate + glycine + H2O = (6S)-5,6,7,8-tetrahydrofolate + L-serine [RHEA:15481]
  (6R)-5,10-methylene-5,6,7,8-tetrahydrofolate + D-alanine + H2O = 2-methylserine + (6S)-5,6,7,8-tetrahydrofolate [RHEA:10064]
Member: methylenetetrahydrofolate dehydrogenase (NADP(+)) (EC 1.5.1.5); methenyltetrahydrofolate cyclohydrolase (EC 3.5.4.9). Genes: folD (CFR77_11395, A0A318QKG8)
  (6R)-5,10-methylene-5,6,7,8-tetrahydrofolate + NADP(+) = (6R)-5,10-methenyltetrahydrofolate + NADPH [RHEA:22812]
  (6R)-5,10-methenyltetrahydrofolate + H2O = (6R)-10-formyltetrahydrofolate + H(+) [RHEA:23700]
